A KEGG organism pathway
Organism: Phaeobacter gallaeciensis DSM 26640 (Prokaryotes > Bacteria > Alphaproteobacteria > Phaeobacter)
Genes are placed on KEGG's reference pathway by orthology. The organism may not use every step.

## Interactions and regulation (reference wiring, genes placed by orthology)
Key: -> activation, -| inhibition, => induced expression, =| repressed expression, --- binding, -+- dissociation, ..> indirect effect, -/- lost interaction, ... state change.
Gal_04388 [prtC] group (Gal_04388 [prtC], Gal_01239 [prtC], Gal_01528 [prtC], Gal_01576 [prtC], Gal_03726 [prtC], Gal_03786 [prtC], Gal_03826 [prtC], Gal_03694 [prtC]) -| LL-37
Gal_01972 [lpxA] -> KDO2-lipid A

## Genes
Gal_04388: Peptidase M10 serralysin [K01406; EC 3.4.24.40]
Gal_01239: Peptidase M10 serralysin [K01406; EC 3.4.24.40]
Gal_01528: Hemolysin-type calcium-binding protein repeat protein (2 copies) [K01406; EC 3.4.24.40]
Gal_01576: Hemolysin-type calcium-binding protein repeat protein (2 copies) [K01406; EC 3.4.24.40]
Gal_03726: Glycosyl hydrolase family 16/Hemolysin-type calcium-binding protein repeat protein (2 copies) [K01406; EC 3.4.24.40]
Gal_03786: Hemolysin-type calcium-binding protein repeat protein (2 copies) [K01406; EC 3.4.24.40]
Gal_03826: Hemolysin-type calcium-binding protein repeat protein (2 copies) [K01406; EC 3.4.24.40]
Gal_03694: Astacin, Hemolysin-type calcium-binding protein repeat protein [K01406; EC 3.4.24.40]
Gal_01370: N-acetylmuramoyl-L-alanine amidase [K01448; EC 3.5.1.28]
Gal_01021: periplasmic serine protease, Do/DeqQ family [K04771; EC 3.4.21.107]
Gal_00989: type I secretion outer membrane protein, TolC family [K12340]
Gal_01972: acyl-[acyl-carrier-protein]--UDP-N-acetylglucosamine O-acyltransferase [K00677; EC 2.3.1.129]
Gal_02027: Acyl-CoA synthetase (AMP-forming)/AMP-acid ligase II [K03367; EC 6.1.1.13]
Gal_02029: Non-ribosomal peptide synthetase module [K03367; EC 6.1.1.13]
Gal_02066: putative integral membrane protein [K14205; EC 2.3.2.3]

This pathway is Cationic antimicrobial peptide (CAMP) resistance - Phaeobacter gallaeciensis DSM 26640.
KEGG pathway pgd01503
Class: Human Diseases > Drug resistance: antimicrobial
